Cytoskeleton organisation > plastid movement > WEB1-PMI2 actin filament reorganisation complex
Quercus lobata, MapMan bin assignment (PLAZA 5.0)

Identifier: 20.5.7
Parent bin: Cytoskeleton organisation > plastid movement
Child terms with annotated genes: Cytoskeleton organisation > plastid movement > WEB1-PMI2 actin filament reorganisation complex > component WEB1 (1); Cytoskeleton organisation > plastid movement > WEB1-PMI2 actin filament reorganisation complex > component PMI2 (2)

Cytoskeleton organisation > plastid movement > WEB1-PMI2 actin filament reorganisation complex > component WEB1 (1):
LOC115974186

Cytoskeleton organisation > plastid movement > WEB1-PMI2 actin filament reorganisation complex > component PMI2 (2):
LOC115975767 LOC115983589
